MapMan bin: Protein modification > protein folding > nascent polypeptide chaperone (TF)
Species: Oryza sativa ssp. japonica
Database: MapMan bin assignment (PLAZA 5.0)
Identifier: 18.13.3
Parent bin: Protein modification > protein folding

Genes assigned to this bin (1):
- LOC4340846 (trigger factor-like protein TIG, Chloroplastic)
